Thiamine biosynthesis in Eubacterium callanderi KIST612

Genome GCF_000152245.2 (Clostridia); 10 of 11 orthologous groups present.

- ThiC, 4-amino-2-methyl-5-hydroxymethylpyrimidine (HMP) synthase ThiC (COG0422; EC 4.1.99.17): ELI_RS15040 (WP_013381626.1, 444 aa), ELI_RS18815 (WP_013382463.1, 427 aa), ELI_RS18820 (WP_013382464.1, 427 aa)
  5-amino-1-(5-phospho-beta-D-ribosyl)imidazole + S-adenosyl-L-methionine = 4-amino-2-methyl-5-(phosphooxymethyl)pyrimidine + CO + 5'-deoxyadenosine + formate + L-methionine + 3 H(+)
- ThiD, Hydroxymethylpyrimidine/phosphomethylpyrimidine kinase (COG0351; EC 2.7.1.49;EC 2.7.4.7): ELI_RS15025 (WP_013381622.1, 261 aa)
  4-amino-5-hydroxymethyl-2-methylpyrimidine + ATP = 4-amino-2-methyl-5-(phosphooxymethyl)pyrimidine + ADP + H(+); 4-amino-2-methyl-5-(phosphooxymethyl)pyrimidine + ATP = 4-amino-2-methyl-5-(diphosphooxymethyl)pyrimidine + ADP
- ThiS, Sulfur carrier protein ThiS (COG2104): ELI_RS03730 (WP_013379186.1, 65 aa)
- ThiE, Thiamine monophosphate synthase (COG0352; EC 2.5.1.3): ELI_RS03750 (WP_013379190.1, 201 aa), ELI_RS15030 (WP_013381623.1, 217 aa)
  (1) 2-[(2R,5Z)-2-carboxy-4-methylthiazol-5(2H)-ylidene]ethyl phosphate + 4-amino-2-methyl-5-(diphosphooxymethyl)pyrimidine + 2 H(+) = thiamine phosphate + CO2 + diphosphate. (2) 2-(2-carboxy-4-methylthiazol-5-yl)ethyl phosphate + 4-amino-2-methyl-5-(diphosphooxymethyl)pyrimidine + 2 H(+) = thiamine phosphate + CO2 + diphosphate. (3) 4-methyl-5-(2-phosphooxyethyl)-thiazole + 4-amino-2-methyl-5-(diphosphooxymethyl)pyrimidine + H(+) = thiamine phosphate + diphosphate
- ThiI, Adenylyl- and sulfurtransferase ThiI (COG0301; EC 2.8.1.4): ELI_RS11515 (WP_013380927.1, 385 aa)
  [ThiI sulfur-carrier protein]-S-sulfanyl-L-cysteine + a uridine in tRNA + 2 reduced [2Fe-2S]-[ferredoxin] + ATP + H(+) = [ThiI sulfur-carrier protein]-L-cysteine + a 4-thiouridine in tRNA + 2 oxidized [2Fe-2S]-[ferredoxin] + AMP + diphosphate
- ThiG, Thiazole synthase ThiGH, ThiG subunit (COG2022; EC 2.8.1.10): ELI_RS03740 (WP_013379188.1, 257 aa)
  [ThiS sulfur-carrier protein]-C-terminal-Gly-aminoethanethioate + 2-iminoacetate + 1-deoxy-D-xylulose 5-phosphate = [ThiS sulfur-carrier protein]-C-terminal Gly-Gly + 2-[(2R,5Z)-2-carboxy-4-methylthiazol-5(2H)-ylidene]ethyl phosphate + 2 H2O + H(+)
- ThiH, 2-iminoacetate synthase ThiH (COG1060; EC 4.1.99.19): ELI_RS03745 (WP_013379189.1, 383 aa), ELI_RS15140 (WP_013381647.1, 472 aa)
  L-tyrosine + S-adenosyl-L-methionine + NADPH = 2-iminoacetate + 4-methylphenol + 5'-deoxyadenosine + L-methionine + NADP(+)
- ThiL, Thiamine monophosphate kinase (COG0611; EC 2.7.4.16): ELI_RS16125 (WP_013381859.1, 251 aa)
  thiamine phosphate + ATP = thiamine diphosphate + ADP
- ThiM, Hydroxyethylthiazole kinase (COG2145; EC 2.7.1.50): ELI_RS15035 (WP_013381625.1, 281 aa)
  5-(2-hydroxyethyl)-4-methylthiazole + ATP = 4-methyl-5-(2-phosphooxyethyl)-thiazole + ADP + H(+)
- ThiN, Thiamine pyrophosphokinase (COG1564; EC 2.7.6.2): ELI_RS14875 (WP_013381593.1, 214 aa)
  thiamine + ATP = thiamine diphosphate + AMP + H(+)
Not found in this genome: ThiR (COG1992)
